L-tryptophan biosynthesis in Mariprofundus ferrooxydans PV-1

Class: Amino-acid biosynthesis. Proteins placed by automatic annotation (unreviewed entries).

Sub-pathway: L-tryptophan from chorismate
Step 1 of 5: anthranilate synthase (EC 4.1.3.27). Genes: trpE (SPV1_12335, Q0EWN5)
  chorismate + L-glutamine = anthranilate + pyruvate + L-glutamate + H(+) [RHEA:21732]
Step 2 of 5: anthranilate phosphoribosyltransferase (EC 2.4.2.18). Genes: trpD (SPV1_12325, Q0EWN7)
  N-(5-phospho-beta-D-ribosyl)anthranilate + diphosphate = 5-phospho-alpha-D-ribose 1-diphosphate + anthranilate [RHEA:11768]
Step 3 of 5: phosphoribosylanthranilate isomerase (EC 5.3.1.24). Genes: trpF (SPV1_13312, Q0EXD7)
  N-(5-phospho-beta-D-ribosyl)anthranilate = 1-(2-carboxyphenylamino)-1-deoxy-D-ribulose 5-phosphate [RHEA:21540]
Step 4 of 5: indole-3-glycerol-phosphate synthase (EC 4.1.1.48). Genes: trpC (SPV1_12320, Q0EWN8), SPV1_12320 (A0A0H4CUN6)
  1-(2-carboxyphenylamino)-1-deoxy-D-ribulose 5-phosphate + H(+) = (1S,2R)-1-C-(indol-3-yl)glycerol 3-phosphate + CO2 + H2O [RHEA:23476]
Step 5 of 5: tryptophan synthase (EC 4.2.1.20). Genes: trpA (SPV1_13322, Q0EXD5), trpB (SPV1_13317, Q0EXD6)
  (1S,2R)-1-C-(indol-3-yl)glycerol 3-phosphate + L-serine = D-glyceraldehyde 3-phosphate + L-tryptophan + H2O [RHEA:10532]
